Glyoxylate and dicarboxylate metabolism in Lysinibacillus fusiformis ZC1
Subsystem of AGORA2 Lysinibacillus fusiformis ZC1, a genome-scale metabolic model of Lysinibacillus fusiformis ZC1, version 2.01. It holds 15 reactions and 29 genes.
Reactions are grouped by the subsystem they have in other AGORA2 strains.

1. 2-Hydroxy-3-oxoadipate glyoxylate-lyase (carboxylating)
   2-Hydroxy-3-oxoadipate + Carbon dioxide ⇌ 2-Oxoglutarate + glyoxylate + proton  (cytoplasm)
   Genes: BFZC1_RS04610

2. Glyoxylate Oxidase
   glyoxylate + Water + Nicotinamide adenine dinucleotide → 2 proton + Nicotinamide adenine dinucleotide - reduced + oxalate(2-)  (cytoplasm)
   Genes: BFZC1_RS16950 or WP_004229596.1 or BFZC1_RS00730 or WP_004224560.1 or WP_004233565.1 or BFZC1_RS21935 or BFZC1_RS12300 or WP_004231438.1 or WP_004233561.1 or WP_004229708.1 or BFZC1_RS21920

3. Glyoxylate synthase, reversible, EC 2.3.3.9
   Coenzyme A + proton + L-malate ⇌ Acetyl-CoA + glyoxylate + Water  (cytoplasm)
   Genes: 714961.3.4221_44.peg

4. Glycolate dehydrogenase (NAD), EC 1.1.1.26
   glyoxylate + proton + Nicotinamide adenine dinucleotide - reduced → glycolate + Nicotinamide adenine dinucleotide  (cytoplasm)
   Genes: (BFZC1_RS12445 and BFZC1_RS12445) or BFZC1_RS12445

5. Glycolate Dehydrogenase (NADP), EC 1.1.1.79
   glyoxylate + proton + Nicotinamide adenine dinucleotide phosphate - reduced → glycolate + Nicotinamide adenine dinucleotide phosphate  (cytoplasm)
   Genes: BFZC1_RS12445 and BFZC1_RS12445

6. N,N-Dimethylformamide amidohydrolase
   DMF|N,N-Dimethylmethanamide|N,N-Dimethylformamide + Water ⇌ Dimethylamine + Formate  (cytoplasm)
   Genes: BFZC1_RS20410

7. Formate Dehydrogenase, EC 1.2.1.2
   Formate + Nicotinamide adenine dinucleotide → Carbon dioxide + Nicotinamide adenine dinucleotide - reduced  (cytoplasm)
   Genes: BFZC1_RS14895 or BFZC1_RS14885

8. Glycoaldehyde:CO2 ligase, EC 4.1.1.40
   Carbon dioxide + glycolaldehyde → proton + 3-hydroxypyruvate  (cytoplasm)
   Genes: WP_004231369.1 or BFZC1_RS16800

9. Phosphoglycolate Phosphatase, EC 3.1.3.18
   2-phosphonatoglycolate(3-) + Water → glycolate + hydrogenphosphate  (cytoplasm)
   Genes: BFZC1_RS19085 or WP_004232135.1 or WP_004229407.1 or BFZC1_RS11895

10. (R,R)-tartrate carboxy-lyase (D-glycerate-forming), EC 4.1.1.73
   proton + L-tartrate ⇌ Carbon dioxide + D-glycerate  (cytoplasm)
   Genes: (BFZC1_RS01335 or BFZC1_RS12310) and (BFZC1_RS01335 or BFZC1_RS12310)

11. Glycerate Kinase, EC 2.7.1.165, 2.7.1.31
   ATP + D-glycerate → D-Glycerate 2-phosphate + ADP + proton  (cytoplasm)
   Genes: BFZC1_RS09175

12. tartronate semialdehyde reductase, NADP, EC 1.1.1.60
   2-Hydroxy-3-oxopropanoate + proton + Nicotinamide adenine dinucleotide phosphate - reduced ⇌ D-glycerate + Nicotinamide adenine dinucleotide phosphate  (cytoplasm)
   Genes: BFZC1_RS00800 or BFZC1_RS00800

13. tartrate dehydrogenase, EC 1.1.1.93
   Nicotinamide adenine dinucleotide + L-tartrate ⇌ proton + Nicotinamide adenine dinucleotide - reduced + Oxaloglycolate  (cytoplasm)
   Genes: ((BFZC1_RS12310 or BFZC1_RS01335) and (BFZC1_RS12310 or BFZC1_RS01335)) or WP_004229600.1 or BFZC1_RS01335 or WP_004224802.1 or BFZC1_RS12310

14. meso-Tartaric acid:NAD+ oxidoreductase, EC 1.1.1.93
   Nicotinamide adenine dinucleotide + meso-Tartrate ⇌ proton + Nicotinamide adenine dinucleotide - reduced + Oxaloglycolate  (cytoplasm)
   Genes: ((BFZC1_RS01335 or BFZC1_RS12310) and (BFZC1_RS12310 or BFZC1_RS01335)) or WP_004229600.1 or BFZC1_RS12310 or WP_004224802.1 or BFZC1_RS01335

15. tartronate semialdehyde reductase irreversible
   2-Hydroxy-3-oxopropanoate + proton + Nicotinamide adenine dinucleotide - reduced → D-glycerate + Nicotinamide adenine dinucleotide  (cytoplasm)
   Genes: BFZC1_RS00800 or BFZC1_RS00800

Genes: BFZC1_RS04610, BFZC1_RS20410, BFZC1_RS14895, BFZC1_RS14885, WP_004231369.1, BFZC1_RS16800, BFZC1_RS16950, WP_004229596.1, BFZC1_RS00730, WP_004224560.1, WP_004233565.1, BFZC1_RS21935, BFZC1_RS12300, WP_004231438.1, WP_004233561.1, WP_004229708.1, BFZC1_RS21920, 714961.3.4221_44.peg, BFZC1_RS09175, BFZC1_RS12445, BFZC1_RS19085, WP_004232135.1, WP_004229407.1, BFZC1_RS11895, BFZC1_RS01335, BFZC1_RS12310, WP_004229600.1, WP_004224802.1, BFZC1_RS00800